Pathway: Tryptophan metabolism - Microbacterium azadirachtae
KEGG pathway maza00380
Organism: Microbacterium azadirachtae (Prokaryotes > Bacteria > Actinomycetota > Microbacterium)
The steps and any description are KEGG's general ones. This genome's genes are matched to them by orthology.
Class: Metabolism > Amino acid metabolism

Reactions:
- L-Tryptophan => L-Formylkynurenine. L-Tryptophan + Oxygen <=> L-Formylkynurenine (R00678, EC 1.13.11.11). Catalysed by tryptophan 2,3-dioxygenase: NFX31_03450.
- 3-Hydroxy-L-kynurenine => 3-Hydroxyanthranilate. 3-Hydroxy-L-kynurenine + H2O <=> 3-Hydroxyanthranilate + L-Alanine (R02668, EC 3.7.1.3). Catalysed by kynureninase: NFX31_03440.
- 3-Hydroxyanthranilate => Cinnavalininate. 2 3-Hydroxyanthranilate + 4 Oxygen <=> Cinnavalininate + 2 Superoxide + 2 Hydrogen peroxide + 2 H+ (R02670, EC 1.11.1.21). Catalysed by catalase-peroxidase: katG (NFX31_11375).
- Indole-3-acetaldehyde => Indole-3-acetate. Indole-3-acetaldehyde + NAD+ + H2O <=> Indole-3-acetate + NADH + H+ (R02678, EC 1.2.1.3). Catalysed by aldehyde dehydrogenase (NAD+): NFX31_07165.
- (Indol-3-yl)acetamide => Indole-3-acetate. (Indol-3-yl)acetamide + H2O <=> Indole-3-acetate + Ammonia (R03096, EC 3.5.1.4). Catalysed by amidase: NFX31_12715, NFX31_14105, NFX31_14350.
- L-Formylkynurenine => Formylanthranilate. L-Formylkynurenine + H2O <=> Formylanthranilate + L-Alanine (R03936, EC 3.7.1.3). Catalysed by kynureninase: NFX31_03440.
- L-Kynurenine => Anthranilate. L-Kynurenine + H2O <=> Anthranilate + L-Alanine (R00987, EC 3.7.1.3). Catalysed by kynureninase: NFX31_03440.
- 2-Oxoadipate => Glutaryl-CoA. 2-Oxoadipate + CoA + NAD+ <=> Glutaryl-CoA + CO2 + NADH + H+ (R01933, EC 1.2.1.-). Catalysed by dihydrolipoyl dehydrogenase: lpdA (NFX31_06690), lpdA (NFX31_09260).
- Glutaryl-CoA => Crotonoyl-CoA. Glutaryl-CoA + Electron-transferring flavoprotein <=> Crotonoyl-CoA + Reduced electron-transferring flavoprotein + CO2 (R02488, EC 1.3.8.6). Catalysed by glutaryl-CoA dehydrogenase: NFX31_04250, NFX31_11095.
- Crotonoyl-CoA => (S)-3-Hydroxybutanoyl-CoA. (S)-3-Hydroxybutanoyl-CoA <=> Crotonoyl-CoA + H2O (R03026, EC 4.2.1.17). Catalysed by enoyl-CoA hydratase: NFX31_14865.
- Acetoacetyl-CoA => Acetyl-CoA. 2 Acetyl-CoA <=> CoA + Acetoacetyl-CoA (R00238, EC 2.3.1.9). Catalysed by acetyl-CoA C-acetyltransferase: NFX31_10125.
- 5-Hydroxyindoleacetaldehyde => 5-Hydroxyindoleacetate. 5-Hydroxyindoleacetaldehyde + NAD+ + H2O <=> 5-Hydroxyindoleacetate + H+ + NADH (R04903, EC 1.2.1.3). Catalysed by aldehyde dehydrogenase (NAD+): NFX31_07165.
